Organism: Trifolium pratense
Source: MapMan bin assignment (PLAZA 5.0)

Genes assigned to this bin (4):
TPR.G32455, TPR.G32462, TPR.G40756, TPR.G40847

MapMan bin: Photosynthesis > calvin cycle > ribulose-1,5-bisphosphat carboxylase/oxygenase (RuBisCo) activity > RuBisCo heterodimer > small subunit
Identifier: 1.2.1.1.2
Parent bin: Photosynthesis > calvin cycle > ribulose-1,5-bisphosphat carboxylase/oxygenase (RuBisCo) activity > RuBisCo heterodimer
